Organism: Rippkaea orientalis PCC 8801, genome GCF_000021805.1 (Cyanobacteriota); 1 of 6 orthologous groups of one pathway present.

- RnfB, Na+-translocating ferredoxin:NAD+ oxidoreductase RNF, RnfB subunit (COG2878; EC 7.2.1.2): PCC8801_RS08780 (WP_012595121.1, 97 aa)
Not found in this genome: RnfA (COG4657), RnfC (COG4656), RnfD (COG4658), RnfE (COG4660), RnfG (COG4659)

Pathway or system: Na+-translocating Fd:NADH oxidoreductase.
